Organism: Diaporthe helianthi. Proteins placed by automatic annotation (unreviewed entries).

Other members. Genes: DHEL01_v202063 (A0A2P5IAL4)

Pathway: IMP biosynthesis via salvage pathway (purine metabolism) in Diaporthe helianthi.
